Reactions with no subsystem in Ureibacillus thermosphaericus str Thermo BF
Subsystem of AGORA2 Ureibacillus thermosphaericus str Thermo BF, a genome-scale metabolic model of Ureibacillus thermosphaericus str Thermo BF, version 2.01. It holds 15 reactions and 31 genes.

- ADP [cytosol] + 4 H+ [extracellular space] + phosphate [cytosol] => ATP [cytosol] + H2O [cytosol] + 3 H+ [cytosol]. ATP synthase (four protons for one ATP) (EC 3.6.3.14), encoded by 1160707.3.peg.475 and 1160707.3.peg.476 and 1160707.3.peg.477 and 1160707.3.peg.478 and 1160707.3.peg.479 and 1160707.3.peg.480 and 1160707.3.peg.481 and 1160707.3.peg.482.
- 2 H+ [cytosol] + 0.5 O2 [cytosol] + Ubiquinol-8 [cytosol] => H2O [cytosol] + 2 H+ [extracellular space] + Ubiquinone-8 [cytosol]. cytochrome oxidase bd (ubiquinol-8: 2 protons) (EC 1.10.3.14), encoded by 1160707.3.1915_19.peg or 1160707.3.1916_17.peg.
- 4 H+ [cytosol] + Menaquinol 7 [cytosol] + 0.5 O2 [cytosol] => H2O [cytosol] + 4 H+ [extracellular space] + Menaquinone 7 [cytosol]. menaquinol oxidase (7:2 protons) (EC 1.10.3.12), encoded by g.24961.CDS.2525 and g.24961.CDS.2391 and g.24961.CDS.2258 and g.24961.CDS.2667.
- 2 Ferricytochrome c [cytosol] + H+ [cytosol] + Menaquinol 7 [cytosol] <=> 2 Ferrocytochrome C [cytosol] + 3 H+ [extracellular space] + Menaquinone 7 [cytosol]. Cytochrome-c reductase (menaquinol 7: 3 protons) (EC 1.10.2.2), encoded by g.24961.CDS.320 and g.24961.CDS.484 and g.24961.CDS.453.
- 2 Ferrocytochrome C + 2 H+ + 0.5 O2 => 2 Ferricytochrome c + H2O in the cytosol. cytochrome-c oxidase (2 protons) (EC 1.9.3.1), encoded by g.24961.CDS.554 or g.24961.CDS.906 or g.24961.CDS.849 or g.24961.CDS.994.
- 2 Ferrocytochrome C [cytosol] + 6 H+ [cytosol] + 0.5 O2 [cytosol] => 2 Ferricytochrome c [cytosol] + H2O [cytosol] + 4 H+ [extracellular space]. cytochrome-c oxidase (H+/e- = 2) (EC 1.9.3.1), encoded by g.24961.CDS.554 and g.24961.CDS.849 and g.24961.CDS.994 and g.24961.CDS.906.
- 2 Fe2+ + H+ + NAD+ <=> 2 Fe3+ + NADH in the cytosol. Fe2 NAD oxidoreductase, encoded by g.24961.CDS.25.
- 0.0079397 10-Formyltetrahydrofolate + 0.0079397 2-Demethylmenaquinone 8 + 0.0079397 5-Methyltetrahydrofolate + 0.0079397 acyl carrier protein + 0.0018061 Peptidoglycan polymer (n subunits) + 0.0079397 Adenosylcobalamin + 0.0018061 Anteisoheptadecanoyllipoteichoic acid (n=24), linked, unsubstituted + 0.0018061 Anteisoheptadecanoyllipoteichoic acid (n=24), linked, N-acetyl-D-glucosamine + 0.0018061 Anteisoheptadecanoyllipoteichoic acid (n=24), linked, D-alanine substituted + 0.0018061 Anteisoheptadecanoyllipoteichoic acid (n=24), linked, glucose substituted + 0.26756 L-alanine + 0.0079397 S-Adenosyl-L-methionine + 0.1934 L-arginine + 0.14833 L-asparagine + 0.14833 L-aspartate + 41.2914 ATP + 0.0079397 calcium(2+) + 0.0079397 Chloride + 0.0085871 cardiolipin (tetraoctadecanoyl, n-C18:0) + 0.0085871 cardiolipin (14-methyl-hexadecanoyl, anteiso-C17) + 0.0085871 cardiolipin (15-methyl-hexadecanoyl, iso-C17) + 0.0079397 CoA + 0.0079397 Co2+ + 0.026124 CTP + 0.0079397 Cu2+ + 0.056954 L-cysteine + 0.017314 dATP + 0.009563 dCTP + 0.009563 dGTP + DNA replication + 0.017314 dTTP + 0.0079397 FAD + 0.0079397 Fe2+ + 0.0079397 Fe3+ + 0.26101 L-glutamine + 0.26101 L-glutamate + 0.40933 Glycine + 0.0018061 glycerol teichoic acid (n=45), linked, unsubstituted + 0.0018061 glycerol teichoic acid (n=45), linked, D-ala substituted + 0.0018061 glycerol teichoic acid (n=45), linked, glucose substituted + 0.0079397 Reduced glutathione + 0.042403 GTP + 41.257 H+ + 0.081948 L-histidine + 0.0018061 Isoheptadecanoyllipoteichoic acid (n=24), linked, unsubstituted + 0.0018061 Isoheptadecanoyllipoteichoic acid (n=24), linked, N-acetyl-D-glucosamine + 0.0018061 Isoheptadecanoyllipoteichoic acid (n=24), linked, D-alanine substituted + 0.0018061 Isoheptadecanoyllipoteichoic acid (n=24), linked, glucose substituted + 0.27043 L-isoleucine + 0.0079397 potassium + 0.34746 L-leucine + 0.3237 L-lysine + 0.1135 L-methionine + 0.0079397 magnesium + 0.0079397 Mn2+ + 0.0079397 Menaquinone 8 + 0.0079397 NAD+ + 0.0079397 NADP+ + 0.0085871 phosphatidylethanolamine (dioctadecanoyl, n-C18:0) + 0.0085871 Phosphatidylethanolamine (14-methyl-hexadecanoyl, anteiso-C17) + 0.0085871 Phosphatidylethanolamine (15-methyl-hexadecanoyl, iso-C17) + 0.0085871 Phosphatidylglycerol (dioctadecanoyl, n-C18:0) + 0.0085871 Phosphatidylglycerol (14-methyl-hexadecanoyl, anteiso-C17) + 0.0085871 Phosphatidylglycerol (15-methyl-hexadecanoyl, iso-C17) + 0.17619 L-phenylalanine + 0.0079397 Protoheme + 0.16103 L-proline + Protein biosynthesis + 0.0079397 Putrescine + 0.0079397 Pyridoxal 5-phosphate + 0.0079397 Ubiquinone-8 + 0.0079397 Riboflavin + RNA transcription + 0.21675 L-serine + 0.0079397 Siroheme + 0.0079397 sulfate + 0.0079397 Spermidine + 0.0018061 Stearoyllipoteichoic acid (n=24), linked, unsubstituted + 0.0018061 Stearoyllipoteichoic acid (n=24), linked, N-acetyl-D-glucosamine + 0.0018061 Stearoyllipoteichoic acid (n=24), linked, D-alanine substituted + 0.0018061 Stearoyllipoteichoic acid (n=24), linked, glucose substituted + 0.0018061 minor teichoic acid (acetylgalactosamine glucose phosphate, n=30) + 0.0079397 5,6,7,8-Tetrahydrofolate + 0.0079397 Thiamine diphosphate + 0.18684 L-threonine + 0.054496 L-tryptophan + 0.11104 L-tyrosine + 0.0018061 Undecaprenyl diphosphate + 0.001806 UDP-D-glucuronate + 0.028225 UTP + 0.30772 L-valine + 0.0079397 Zinc => 0.0072242 Peptidoglycan polymer (n-1 subunits) + 41.257 ADP + 0.0079397 apoprotein + Produced biomass + 0.0079397 Cobinamide + 0.0079397 5,6-Dimethylbenzimidazole + 45.354 H2O + 41.2491 phosphate + 0.1849 Diphosphate in the cytosol. biomass068, no gene assigned.
- H+ + NADH + Riboflavin => NAD+ + Reduced riboflavin in the cytosol. flavin reductase (NAD) (EC 1.5.1.36, 1.5.1.41), encoded by g.24961.CDS.214.
- Hydrogen [cytosol] + 2 H+ [cytosol] + Ubiquinone-8 [cytosol] => 2 H+ [extracellular space] + Ubiquinol-8 [cytosol]. hydrogenase (ubiquinone-8: 2 protons) (EC 1.12.99.6), encoded by unknown genes and g.24961.CDS.1579 and unknown genes.
- H+ + NADH + Ubiquinone-8 => NAD+ + Ubiquinol-8 in the cytosol. NADH dehydrogenase (ubiquinone-8 ) (EC 1.6.5.3), encoded by g.24961.CDS.2517 or g.24961.CDS.2287 or g.24961.CDS.1349.
- 2-Demethylmenaquinone 8 + H+ + NADH => 2-Demethylmenaquinol 8 + NAD+ in the cytosol. NADH dehydrogenase (demethylmenaquinone-8 & 0 protons) (EC 1.6.5.3), encoded by g.24961.CDS.2517 or g.24961.CDS.2287 or g.24961.CDS.1349.
- 4 H+ [cytosol] + Menaquinol 8 [cytosol] + 0.5 O2 [cytosol] => H2O [cytosol] + 4 H+ [extracellular space] + Menaquinone 8 [cytosol]. Cytochrome oxidase, proton pump (Menaquinol) (EC 1.10.3.12), encoded by 1160707.3.775_8.peg or 1160707.3.776_7.peg or 1160707.3.777_6.peg or 1160707.3.778_5.peg.
- H+ + Menaquinone 8 + NADH => Menaquinol 8 + NAD+ in the cytosol. NADH dehydrogenase (menaquinone-8 & 0 protons) (EC 1.6.5.3), encoded by g.24961.CDS.2517 or g.24961.CDS.1349 or g.24961.CDS.2287.
- 2 H+ [cytosol] + Menaquinol 8 [cytosol] + 0.5 O2 [cytosol] => H2O [cytosol] + 2 H+ [extracellular space] + Menaquinone 8 [cytosol]. cytochrome oxidase bd (menaquinol-8: 2 protons) (EC 1.10.3.12), encoded by 1160707.3.1915_19.peg or 1160707.3.1916_17.peg.